phytochromobilin biosynthesis

Organism: Quercus suber
Source: CorkoakCyc enzyme list, placed on PMN pathways by enzyme name (computationally predicted pathway/genome database)

Identifier: PWY-7170
Pathway class: Cofactor, Carrier, and Vitamin Biosynthesis
Linked pathways: protoheme -> heme b biosynthesis I (aerobic)
Evidence in the reference record: experimental
References: PMID 16428602

Summary (from the reference record of this pathway):
Phytochromes are photoreceptors that respond to red and far-red light in photosynthetic organisms. Phytochromes are dimeric proteins with each monomer covalently attached with a bilin chromophore [PMID 16387836, 20534495]. The plant bilin chromophore (3E)-phytochromobilin is synthesized from heme in the chloroplast. The assembly of phytochrome occurs in the cytoplasm. The committed step in phytochromobilin biosynthesis is catalyzed by heme oxygenase (HO). Although HOs with other regiospecificities were known from bacteria and insects, the Arabidopsis HOs were shown to only produce biliverdin (BV) IXalpha isomer from heme [PMID 19860740]. BV is subsequently reduced in plants to (3Z)- and (3E)-phytochromobilin [PMID 7744741]. It's not clear whether the isomerization of (3Z) to (3E)-phytochromobilin is enzyme catalyzed or spontaneous. Different BV reductases with unique double bond specificities found in different organisms divert BV to distinct end products, such as bilirubin in mammals, phycocyanobilin and phycoerythrobilin in cyanobacteria and red algae, and phytochromobilin in plants and green algae [PMID 11283349].

Reaction steps:
1. protoheme + 3 dioxygen + 6 reduced ferredoxin [iron-sulfur] cluster + 8 H+ => biliverdin-IX-α + Fe2+ + carbon monoxide + 6 oxidized ferredoxin [iron-sulfur] cluster + 3 H2O (EC 1.14.15.20; RXN-17523)
   enzyme: heme oxygenase, encoded by LOC112021630, LOC112034774, LOC112035653
2. biliverdin-IX-α + 2 reduced ferredoxin [iron-sulfur] cluster + 2 H+ => (3Z)-phytochromobilin + 2 oxidized ferredoxin [iron-sulfur] cluster (EC 1.3.7.4; 1.3.7.4-RXN)
   enzyme: phytochromobilin:ferredoxin oxidoreductase, encoded by LOC111997816
3. (3Z)-phytochromobilin => (3E)-phytochromobilin (EC 5.2.1; RXN-13968)
   no enzyme is linked to this step in the database

Genes (4): LOC112021630, LOC112034774, LOC112035653, LOC111997816
